Pathway: Steroid degradation - Pseudocoprococcus catus
KEGG pathway cct00984
Organism: Pseudocoprococcus catus (Prokaryotes > Bacteria > Clostridia > Pseudocoprococcus)
The steps and any description are KEGG's general ones. This genome's genes are matched to them by orthology.
Class: Metabolism > Xenobiotics biodegradation and metabolism

[Reactions]
- 3-[(3aS,4S,5R,7aS)-5-Hydroxy-7a-methyl-1-oxooctahydro-1H-inden-4-yl]-3-oxopropanoyl-CoA => Acetyl-CoA + (3aS,4S,5R,7aS)-5-Hydroxy-7a-methyl-1-oxooctahydro-1H-indene-4-carboxyl-CoA. 3-[(3aS,4S,5R,7aS)-5-Hydroxy-7a-methyl-1-oxooctahydro-1H-inden-4-yl]-3-oxopropanoyl-CoA + CoA <=> (3aS,4S,5R,7aS)-5-Hydroxy-7a-methyl-1-oxooctahydro-1H-indene-4-carboxyl-CoA + Acetyl-CoA (R13479, EC 2.3.1.16). Catalysed by acetyl-CoA acyltransferase: CC1_14970, CC1_30790.
- 9-Carboxy-6-methyl-3,7-dioxononanoyl-CoA => Acetyl-CoA + 7-Carboxy-4-methyl-5-oxoheptanoyl-CoA. 9-Carboxy-6-methyl-3,7-dioxononanoyl-CoA + CoA <=> 7-Carboxy-4-methyl-5-oxoheptanoyl-CoA + Acetyl-CoA (R13483, EC 2.3.1.16). Catalysed by acetyl-CoA acyltransferase: CC1_14970, CC1_30790.
- 3,24-Dioxocholest-4-en-26-oyl-CoA => Propanoyl-CoA + 3-Oxochol-4-en-24-oyl-CoA. 3,24-Dioxocholest-4-en-26-oyl-CoA + CoA <=> 3-Oxochol-4-en-24-oyl-CoA + Propanoyl-CoA (R13467, EC 2.3.1.16). Catalysed by acetyl-CoA acyltransferase: CC1_14970, CC1_30790.
- 3,22-Dioxochol-4-en-24-oyl-CoA => Acetyl-CoA + 3-Oxopregnene-20-carboxyl-CoA. 3,22-Dioxochol-4-en-24-oyl-CoA + CoA <=> 3-Oxopregnene-20-carboxyl-CoA + Acetyl-CoA (R13471, EC 2.3.1.16). Catalysed by acetyl-CoA acyltransferase: CC1_14970, CC1_30790.
